D-ribose degradation in Streptomyces caeruleatus

Class: Carbohydrate metabolism. Proteins placed by automatic annotation (unreviewed entries).

Sub-pathway: D-ribose 5-phosphate from beta-D-ribopyranose
Step 1 of 2: D-ribose pyranase (EC 5.4.99.62). Genes: rbsD (AQJ67_21980, A0A101U214)
  beta-D-ribopyranose = beta-D-ribofuranose [RHEA:25432]
Step 2 of 2: ribokinase (EC 2.7.1.15). Genes: rbsK (AQJ67_21975, A0A101U1P9), rbsK (AQJ67_14155, A0A101U4B5)
  D-ribose + ATP = D-ribose 5-phosphate + ADP + H(+) [RHEA:13697]
